MapMan bin: Protein biosynthesis > translation initiation > Pre-Initiation Complex (PIC) module > eIF3 mRNA-to-PIC binding complex > component eIF3k
Species: Fragaria vesca
Database: MapMan bin assignment (PLAZA 5.0)
Identifier: 17.4.1.3.11
Parent bin: Protein biosynthesis > translation initiation > Pre-Initiation Complex (PIC) module > eIF3 mRNA-to-PIC binding complex

Genes assigned to this bin (1):
- FvH4_1g09390
